Organism: Arabidopsis thaliana
Source: MapMan bin assignment (MapMan store resource 532)

Genes assigned to this bin (1):
- SEC (Tetratricopeptide repeat (TPR)-like superfamily protein)

MapMan bin: Protein modification > glycosylation > O-linked glycosylation > serine/threonine O-linked glycosylation > N-acetylglucosamine transferase (SEC)
Identifier: 18.1.2.2.2
Parent bin: Protein modification > glycosylation > O-linked glycosylation > serine/threonine O-linked glycosylation
